Organism: Oropetium thomaeum
Source: MapMan bin assignment (PLAZA 5.0)

Genes assigned to this bin (4):
Ot_Chr1_g18345, Ot_Chr2_g16291, Ot_Chr3_g22879, Ot_Chr6_g01631

MapMan bin: Solute transport > carrier-mediated transport > potassium/sodium cation transporter (HKT)
Identifier: 24.2.19
Parent bin: Solute transport > carrier-mediated transport
